Ketogluconate Metabolism (SMP0464082)

Organism: Prevotella intermedia ATCC 25611 = DSM 20706
Category: Metabolite Pathway / Metabolic
Propagated by homology from SMP0002017

Summary:
The ketogluconate metabolism starts with the degradation of 2,5-didehydro-D-gluconate either through a NADPH dependent 2,5-diketo-D-gluconate reductase resulting in the release of a NADP and 5-dehydro-D-gluconate or through a NADPH dependent 2,5-diketo-D-gluconate reductase protein complex resulting in the release of a NADP and a 2-keto-L-gulonate. The 2-keto-L-gulonate interacts with a NADPH 2-keto-L-gulonate reductase resulting in a NADP and a L-idonate. The L-idonate interacts with a NADP L-idonate 5-dehydrogenase resulting in the release of hydrogen ion, a NADPH and a 5-dehydro-D-gluconate. The 5-dehydro-D-gluconate interacts with a NADPH driven 5-keto-D-gluconate 5-reductase resulting in the release of a NADP and a D-gluconate. The other way to produce D-gluconate is by having 2,5-Didehydro-D-gluconate interacting with a NADPH and hydrogen ion resulting in the release of a NADP and a 2-keto-D-gluconate which then interact with NADPH a 2-keto-D-gluconate reductase resulting in a NADP and a D-gluconate The D-gluconate is phosphorylated by an ATP driven D-gluconate kinase resulting in a ADP, a hydrogen ion and a D-gluconate 6-phosphate. This compound can either join the Entner-Doudoroff pathway or be metabolized by a NADP dependent 6-phosphogluconate dehydrogenase resulting in a NADPH, a carbon dioxide and a D-ribulose 5-phosphate. The Entner-doudoroff pathway is dehydrated by a phosphogluconate dehydratase resulting in a water molecule and a 2-dehydro-3-deoxy-D-gluconate 6-phosphate. This compound then interacts with a 2-keto-3-deoxygluconate 6-phosphate aldolase resulting in a D-glyceraldehyde 3-phosphate and a pyruvic acid. The d-glyceraldehyde 3-phosphate is incorporated into a glycolysis while the pyruvic acid is decarboxylated into acetyl CoA

Proteins:
Biosynthetic arginine decarboxylase; ATP-dependent Clp protease ATP-binding subunit ClpX; 3-oxoacyl-[acyl-carrier-protein] reductase; ClpX

Genes in the diagram:
BWX39_11315, BWX39_06535

Compounds and other labels in the diagram:
2,5-Diketo-D-gluconate; 2-Keto-3-deoxy-6-phosphogluconic acid; 2-Keto-L-gluconate; 5-Keto-D-gluconate; Adenosine diphosphate; Adenosine triphosphate; Carbon dioxide; D-Glyceraldehyde 3-phosphate; D-Ribulose 5-phosphate; gluconate 6-phosphate; Gluconic acid; Hydrogen Ion; L-Idonate; NADP; NADPH; Protein; Pyruvic acid; Water